Tricarboxylic acid cycle in Paenibacillus glacialis

Class: Carbohydrate metabolism. Proteins placed by automatic annotation (unreviewed entries).

Sub-pathway: (S)-malate from fumarate
Step 1 of 1: fumarate hydratase (EC 4.2.1.2). Genes: fumC (PGLA_10140, A0A162KAA0)
  (S)-malate = fumarate + H2O [RHEA:12460]

Sub-pathway: oxaloacetate from (S)-malate (quinone route)
Step 1 of 1: malate dehydrogenase (quinone) (EC 1.1.5.4). Genes: mqo (PGLA_08100, A0A168LR33)
  (S)-malate + a quinone = a quinol + oxaloacetate [RHEA:46012]

Sub-pathway: isocitrate from oxaloacetate
Step 1 of 2: citrate synthase (unknown stereospecificity) (EC 2.3.3.16); citrate (Si)-synthase (EC 2.3.3.1). Genes: PGLA_12020 (A0A162K370), PGLA_09695 (A0A168LDY6)
  oxaloacetate + acetyl-CoA + H2O = citrate + CoA + H(+) [RHEA:16845]
Step 2 of 2: aconitate hydratase (EC 4.2.1.3); 2-methylisocitrate dehydratase (EC 4.2.1.99). Genes: PGLA_19090 (A0A168INH1)
  citrate = D-threo-isocitrate [RHEA:10336]
  (2S,3R)-3-hydroxybutane-1,2,3-tricarboxylate = 2-methyl-cis-aconitate + H2O [RHEA:17941]

Sub-pathway: succinate from succinyl-CoA (ligase route)
Step 1 of 1: succinate--CoA ligase (ADP-forming) (EC 6.2.1.5); succinate--CoA ligase (GDP-forming) (EC 6.2.1.4). Genes: sucD (PGLA_16070, A0A162MAX0), sucC (PGLA_16065, A0A168JZQ6)
  succinate + ATP + CoA = succinyl-CoA + ADP + phosphate [RHEA:17661]
  GTP + succinate + CoA = succinyl-CoA + GDP + phosphate [RHEA:22120]
